Organism: Triticum turgidum
Source: MapMan bin assignment (PLAZA 5.0)

N-acetylglucosamine transferase complex (17):
TRITD1Av1G048040, TRITD1Av1G151260, TRITD1Bv1G057120, TRITD1Bv1G140440, TRITD3Av1G029250, TRITD3Bv1G033370, TRITD3Bv1G188020, TRITD3Bv1G256230, TRITD3Bv1G256260, TRITD3Bv1G256430, TRITD5Av1G092470, TRITD5Av1G210330, TRITD5Av1G254520, TRITD5Bv1G075830, TRITD5Bv1G206950, TRITD6Av1G144210, TRITD6Bv1G134070

N-acetylglucosaminyl-phosphatidylinositol de-N-acetylase (4):
TRITD2Av1G287890, TRITD2Av1G289660, TRITD2Bv1G256670, TRITD2Bv1G259010

Mannosyltransferase-I complex (7):
TRITD1Av1G186510, TRITD1Bv1G174980, TRITD5Av1G029340, TRITD5Av1G196770, TRITD5Bv1G028990, TRITD5Bv1G029000, TRITD5Bv1G189950

Mannosyltransferase-II (2):
TRITD2Av1G259320, TRITD2Bv1G222030

Mannosyltransferase-III (3):
TRITD6Bv1G007860 TRITD5Bv1G167460 TRITD6Av1G005520

Phosphoethanolamine transferase-I (2):
TRITD6Av1G118440 TRITD6Bv1G099510

Phosphoethanolamine transferase-II (2):
TRITD4Bv1G183500, TRITD5Av1G238560

Phosphodiesterase (2):
TRITD5Av1G051830, TRITD5Bv1G047680

MapMan bin: Protein modification > lipidation > glycophosphatidylinositol (GPI) anchor addition > GPI pre-assembly
Identifier: 18.3.4.1
Parent bin: Protein modification > lipidation > glycophosphatidylinositol (GPI) anchor addition
Child terms with annotated genes: Protein modification > lipidation > glycophosphatidylinositol (GPI) anchor addition > GPI pre-assembly > GPI N-acetylglucosamine transferase complex (17); Protein modification > lipidation > glycophosphatidylinositol (GPI) anchor addition > GPI pre-assembly > N-acetylglucosaminyl-phosphatidylinositol de-N-acetylase (PIG-L) (4); Protein modification > lipidation > glycophosphatidylinositol (GPI) anchor addition > GPI pre-assembly > mannosyltransferase-I complex (7); Protein modification > lipidation > glycophosphatidylinositol (GPI) anchor addition > GPI pre-assembly > mannosyltransferase-II (PIG-V) (2); Protein modification > lipidation > glycophosphatidylinositol (GPI) anchor addition > GPI pre-assembly > mannosyltransferase-III (PIG-B) (3); Protein modification > lipidation > glycophosphatidylinositol (GPI) anchor addition > GPI pre-assembly > phosphoethanolamine transferase-I (PIG-N) (2); Protein modification > lipidation > glycophosphatidylinositol (GPI) anchor addition > GPI pre-assembly > phosphoethanolamine transferase-II (PIG-F) (2); Protein modification > lipidation > glycophosphatidylinositol (GPI) anchor addition > GPI pre-assembly > phosphodiesterase (PIG-O) (2)
